Glycerophospholipid metabolism - Moritella yayanosii
KEGG pathway mya00564
Organism: Moritella yayanosii (Prokaryotes > Bacteria > other Gammaproteobacteria > Moritella)
The steps and any description are KEGG's general ones. This genome's genes are matched to them by orthology.
Class: Metabolism > Lipid metabolism

Phosphatidylethanolamine (PE) biosynthesis, PA => PS => PE (module M00093, complete in this genome)
1. Phosphatidate => CDP-diacylglycerol. CTP + Phosphatidate <=> Diphosphate + CDP-diacylglycerol (R01799, EC 2.7.7.41). Catalysed by phosphatidate cytidylyltransferase: cdsA (MORIYA_3595).
2. CDP-diacylglycerol => Phosphatidylserine. CDP-diacylglycerol + L-Serine <=> CMP + Phosphatidylserine (R01800, EC 2.7.8.8). Catalysed by CDP-diacylglycerol---serine O-phosphatidyltransferase: pssA (MORIYA_4076).
3. Phosphatidylserine => Phosphatidylethanolamine. Phosphatidylserine <=> Phosphatidylethanolamine + CO2 (R02055, EC 4.1.1.65). Catalysed by phosphatidylserine decarboxylase: psd (MORIYA_2576).

Further reactions
  Phosphatidylcholine => 1-Acyl-sn-glycero-3-phosphocholine. Phosphatidylcholine + H2O <=> 1-Acyl-sn-glycero-3-phosphocholine + Fatty acid (R01315, EC 3.1.1.4). Catalysed by phospholipase A1/A2: MORIYA_1550.
  Phosphatidylcholine => 2-Acyl-sn-glycero-3-phosphocholine. Phosphatidylcholine + H2O <=> 2-Acyl-sn-glycero-3-phosphocholine + Fatty acid (R01316, EC 3.1.1.32). Catalysed by phospholipase A1/A2: MORIYA_1550.
  sn-Glycero-3-phosphocholine => sn-Glycerol 3-phosphate + Choline. sn-Glycero-3-phosphocholine + H2O <=> Choline + sn-Glycerol 3-phosphate (R01030, EC 3.1.4.46). Catalysed by glycerophosphoryl diester phosphodiesterase: MORIYA_1189, MORIYA_4092.
  sn-Glycerol 3-phosphate <=> Glycerone phosphate. sn-Glycerol 3-phosphate + NAD+ <=> Glycerone phosphate + NADH + H+ (R00842, EC 1.1.1.94). Catalysed by glycerol-3-phosphate dehydrogenase (NAD(P)+): gpsA (MORIYA_3203).
  1-Acyl-sn-glycerol 3-phosphate => Phosphatidate. Phosphatidate + CoA <=> 1-Acyl-sn-glycerol 3-phosphate + Acyl-CoA (R02241, EC 2.3.1.51). Catalysed by 1-acyl-sn-glycerol-3-phosphate acyltransferase: plsC (MORIYA_3352).
  sn-Glycerol 3-phosphate <=> Glycerone phosphate. sn-Glycerol 3-phosphate + NADP+ <=> Glycerone phosphate + NADPH + H+ (R00844, EC 1.1.1.94). Catalysed by glycerol-3-phosphate dehydrogenase (NAD(P)+): gpsA.
  sn-Glycerol 3-phosphate <=> Glycerone phosphate. sn-Glycerol 3-phosphate + FAD <=> Glycerone phosphate + FADH2 (R00848, EC 1.1.5.3). Catalysed by glycerol-3-phosphate dehydrogenase: glpD (MORIYA_0451), MORIYA_3434, glpA (MORIYA_4180); glycerol-3-phosphate dehydrogenase subunit B: glpB (MORIYA_4179); glycerol-3-phosphate dehydrogenase subunit C: glpC (MORIYA_4178).
  sn-Glycerol 3-phosphate => 1-Acyl-sn-glycerol 3-phosphate. sn-Glycerol 3-phosphate + Acyl-CoA <=> 1-Acyl-sn-glycerol 3-phosphate + CoA (R00851, EC 2.3.1.15). Catalysed by glycerol-3-phosphate O-acyltransferase: plsB (MORIYA_3172).
  sn-Glycerol 3-phosphate => 1-Acyl-sn-glycerol 3-phosphate. Acyl phosphate + sn-Glycerol 3-phosphate <=> 1-Acyl-sn-glycerol 3-phosphate + Orthophosphate (R12241, EC 2.3.1.275). Catalysed by acyl phosphate:glycerol-3-phosphate acyltransferase: plsY (MORIYA_2469).
  Phosphatidylserine => 2-Acyl-sn-glycero-3-phosphoserine. Phosphatidylserine + H2O <=> 2-Acyl-sn-glycero-3-phosphoserine + Fatty acid (R04034, EC 3.1.1.32). Catalysed by phospholipase A1/A2: MORIYA_1550.
  Phosphatidylethanolamine => 1-Acyl-sn-glycero-3-phosphoethanolamine. Phosphatidylethanolamine + H2O <=> 1-Acyl-sn-glycero-3-phosphoethanolamine + Fatty acid (R02053, EC 3.1.1.4). Catalysed by phospholipase A1/A2: MORIYA_1550.
  sn-Glycero-3-phosphoethanolamine => Ethanolamine + sn-Glycerol 3-phosphate. sn-Glycero-3-phosphoethanolamine + H2O <=> Ethanolamine + sn-Glycerol 3-phosphate (R01470, EC 3.1.4.46). Catalysed by glycerophosphoryl diester phosphodiesterase: MORIYA_1189, MORIYA_4092.
  Phosphatidylethanolamine => 2-Acyl-sn-glycero-3-phosphoethanolamine. Phosphatidylethanolamine + H2O <=> 2-Acyl-sn-glycero-3-phosphoethanolamine + Fatty acid (R02054, EC 3.1.1.32). Catalysed by phospholipase A1/A2: MORIYA_1550.
  CDP-diacylglycerol => Phosphatidylglycerophosphate. CDP-diacylglycerol + sn-Glycerol 3-phosphate <=> CMP + Phosphatidylglycerophosphate (R01801, EC 2.7.8.5). Catalysed by CDP-diacylglycerol---glycerol-3-phosphate 3-phosphatidyltransferase: pgsA (MORIYA_4123).
  Phosphatidylglycerophosphate => Phosphatidylglycerol. Phosphatidylglycerophosphate + H2O <=> Phosphatidylglycerol + Orthophosphate (R02029, EC 3.1.3.27). Catalysed by phosphatidylglycerophosphatase A: pgpA (MORIYA_3720).
  Phosphatidylglycerol => Cardiolipin. 2 Phosphatidylglycerol <=> Cardiolipin + Glycerol (R07390, EC 2.7.8.-). Catalysed by cardiolipin synthase A/B: clsA (MORIYA_3921).

Other genes on the map
  MORIYA_2851: Lysophospholipase [K01048; EC 3.1.1.5]

Compounds on the reference map, across all species
Acyl-CoA; L-Serine; Acetaldehyde; sn-Glycerol 3-phosphate; Glycerone phosphate; Choline; Phosphatidylcholine; Ethanolamine; CDP-diacylglycerol; CDP-choline; Phosphatidylglycerol; Ethanolamine phosphate; Phosphatidylethanolamine; Phosphatidate; CDP-glycerol; CDP-ethanolamine; Choline phosphate; sn-Glycerol 1-phosphate; 1,2-Diacyl-sn-glycerol; sn-Glycero-3-phosphocholine; 1-Acyl-sn-glycerol 3-phosphate; 1-Phosphatidyl-D-myo-inositol; N-Methylethanolamine phosphate; sn-Glycero-3-phosphoethanolamine; Phosphatidyl-N-methylethanolamine; Acetylcholine; Phosphatidylserine; Acylglycerone phosphate; 1-Acylglycerophosphoinositol; L-Serine-phosphoethanolamine; Phosphatidylglycerophosphate; 2-Acyl-sn-glycerol 3-phosphate; 1-Acyl-sn-glycero-3-phosphocholine; 2-Acyl-sn-glycero-3-phosphocholine; Phosphatidyl-N-dimethylethanolamine; 1-Acyl-sn-glycero-3-phosphoethanolamine; 3-(O-Geranylgeranyl)-sn-glycerol 1-phosphate; 2,3-Bis-(O-geranylgeranyl)-sn-glycerol 1-phosphate; 2-Acyl-sn-glycero-3-phosphoethanolamine; 2-Acyl-sn-glycero-3-phosphoserine; Aminoacyl-phosphatidylglycerol; Cardiolipin; Triethanolamine; Diethanolamine; Phosphodimethylethanolamine; CDP-2,3-bis-(O-geranylgeranyl)-sn-glycerol; 1-Acyl-sn-glycero-3-phosphoserine; 1-Acyl-sn-glycero-3-phosphoglycerol; Monolysocardiolipin; Diacylglycerylhomoserine; Diacylglyceryl-N,N,N-trimethylhomoserine; 2,3-Bis-(O-geranylgeranyl)-sn-glycero-1-phospho-L-serine; 2,3-Bis-(O-phytanyl)-sn-glycerol 1-phosphate; Heptaprenylglyceryl phosphate; Heptaprenylglycerol; Diacetylheptaprenylglycerol

Modules complete in this genome
  Phosphatidylethanolamine (PE) biosynthesis, PA => PS => PE (M00093)

Related pathways
  Glycolysis / Gluconeogenesis; Glycine, serine and threonine metabolism; Glycerolipid metabolism; Inositol phosphate metabolism; Ether lipid metabolism; Pyruvate metabolism
